# Cell cycle organisation > DNA replication > elongation > DNA-tracking platform > PCNA sliding clamp loader complex > component RFC3

Organism: Vaccinium macrocarpon
Source: MapMan bin assignment (PLAZA 5.0)

Genes assigned to this bin (1):
- vmacro07653

Identifier: 13.2.3.4.2.3
Parent bin: Cell cycle organisation > DNA replication > elongation > DNA-tracking platform > PCNA sliding clamp loader complex
